Glycogen biosynthesis in Rhodoluna lacicola

Class: Glycan biosynthesis. Proteins placed by automatic annotation (unreviewed entries).

Member: glucose-1-phosphate adenylyltransferase (EC 2.7.7.27). Genes: glgC (Rhola_00008030, A0A060JCN1)
  alpha-D-glucose 1-phosphate + ATP + H(+) = ADP-alpha-D-glucose + diphosphate [RHEA:12120]
Other members. Genes: glgB (Rhola_00005350, A0A060JBU7)
